Photosynthesis > calvin cycle > phosphoglycerate kinase
Oryza sativa ssp. indica, MapMan bin assignment (PLAZA 5.0)

Identifier: 1.2.2
Parent bin: Photosynthesis > calvin cycle

Genes assigned to this bin (1):
- OsR498G0511102000.01
